# Exopolysaccharide biosynthesis - Hyphomonas neptunium
KEGG pathway hne00543
Organism: Hyphomonas neptunium (Prokaryotes > Bacteria > Alphaproteobacteria > Hyphomonas)
Projected from a reference pathway through KEGG orthologs, so not all of it need apply to this organism.
Class: Metabolism > Glycan biosynthesis and metabolism

Extracellular polysaccharides or exopolysaccharides (EPS) are diverse macromolecules synthesized by microorganisms and secreted into the surrounding environment. Major parts of biofilms for bacterial communities are formed by exopolysaccharides, such as colonic acid, alginate, Psl polysaccharide, poly-N-acetyl-glucosamine and vibrio polysaccharide. Other examples of EPSs include amylovoran and stewartan in plant-pathogenic bacteria, as well as industrially used xanthan.

Genes:
- cysE (HNE_1850): serine O-acetyltransferase [K00640; EC 2.3.1.30]
- HNE_2651: bacterial sugar transferase [K16566]
- HNE_2648: putative glycosyl transferase ExoA [K16557; EC 2.4.-.-]
- HNE_1195: putative glycosyl transferase [K16558; EC 2.-.-.-]
- HNE_1198: acyltransferase family protein [K16568]
- HNE_1403: glycosyl transferase, group 2 family protein [K16555; EC 2.4.-.-]
- HNE_1201: glycosyl transferase, group 2 family protein [K16564; EC 2.4.-.-]
